Thiamine metabolism in Actinomyces hongkongensis HKU8
Subsystem of AGORA2 Actinomyces hongkongensis HKU8, a genome-scale metabolic model of Actinomyces hongkongensis HKU8, version 2.01. It holds 3 reactions and 2 genes.

1. thiazole phosphate synthesis (THZPSN)
   ATP + L-cysteine + 1-deoxy-D-xylulose 5-phosphate + L-tyrosine -> 4-Hydroxy-benzyl alcohol + 4-Methyl-5-(2-phosphoethyl)-thiazole + L-alanine + AMP + CO2 + H2O + H+ + Diphosphate  (cytosol)
   Genes: unknown genes and BH719_RS07705

2. Thiamin Pyrophosphokinase (Ec 2.7.6.2) (TMDPK)
   ATP + Thiamin -> AMP + H+ + Thiamine diphosphate  (cytosol)

3. thiamine-phosphate kinase (TMPK), EC 2.7.4.16
   ATP + Thiamin monophosphate -> ADP + Thiamine diphosphate  (cytosol)
   Genes: BH719_RS01845